DUMP biosynthesis in Leptospira meyeri

Class: Pyrimidine metabolism. Proteins placed by automatic annotation (unreviewed entries).

Sub-pathway: dUMP from dCTP
Step 1 of 1: dCTP deaminase (dUMP-forming) (EC 3.5.4.30). Genes: dcd (CLV96_2488, A0A4R8N2C8)
  dCTP + 2 H2O = dUMP + NH4(+) + diphosphate [RHEA:19205]

Sub-pathway: dUMP from dCTP (dUTP route)
Step 2 of 2: dUTP diphosphatase (EC 3.6.1.23). Genes: dut (CLV96_0689, A0A4R8MQX5)
  dUTP + H2O = dUMP + diphosphate + H(+) [RHEA:10248]
